Tetrahydrofolate biosynthesis in Aspergillus fumigatus

Class: Cofactor biosynthesis. Proteins placed by automatic annotation (unreviewed entries).

Sub-pathway: 4-aminobenzoate from chorismate
Step 1 of 2: aminodeoxychorismate synthase (EC 2.6.1.85). Genes: pabaA (Q9Y7F1)
  chorismate + L-glutamine = 4-amino-4-deoxychorismate + L-glutamate [RHEA:11672]
